A KEGG organism pathway
Organism: Desulfuromonas versatilis (Prokaryotes > Bacteria > Thermodesulfobacteriota > Desulfuromonas)
Genes are placed on KEGG's reference pathway by orthology. The organism may not use every step.

Reaction sequence 1:
Step 1: L-Valine <=> 3-Methyl-2-oxobutanoic acid. L-Valine + 2-Oxoglutarate <=> 3-Methyl-2-oxobutanoic acid + L-Glutamate (R01214, EC 2.6.1.42). Catalysed by branched-chain amino acid aminotransferase: ilvE_1 (DESUT3_06880), DESUT3_13720, ilvE_2 (DESUT3_33880).
Step 2: 3-Methyl-2-oxobutanoic acid => 2-Dehydropantoate. 5,10-Methylenetetrahydrofolate + 3-Methyl-2-oxobutanoic acid + H2O <=> Tetrahydrofolate + 2-Dehydropantoate (R01226, EC 2.1.2.11). Catalysed by 3-methyl-2-oxobutanoate hydroxymethyltransferase: panB (DESUT3_23960).
Step 3: 2-Dehydropantoate <=> (R)-Pantoate. (R)-Pantoate + NADP+ <=> 2-Dehydropantoate + NADPH + H+ (R02472, EC 1.1.1.169). Catalysed by 2-dehydropantoate 2-reductase: panE (DESUT3_40410).
Step 4: New starting compound: L-Aspartate => beta-Alanine. L-Aspartate <=> beta-Alanine + CO2 (R00489, EC 4.1.1.11). Catalysed by aspartate 1-decarboxylase: panD (DESUT3_23940).
Step 5: (R)-Pantoate + beta-Alanine => Pantothenate. ATP + (R)-Pantoate + beta-Alanine <=> AMP + Diphosphate + Pantothenate (R02473, EC 6.3.2.1). Catalysed by pantoate--beta-alanine ligase: panC (DESUT3_23950).

Reaction sequence 2:
Step 1: Pantothenate => D-4'-Phosphopantothenate. ATP + Pantothenate <=> ADP + D-4'-Phosphopantothenate (R03018, EC 2.7.1.33). Catalysed by type III pantothenate kinase: coaX (DESUT3_15770).
Step 2: D-4'-Phosphopantothenate => (R)-4'-Phosphopantothenoyl-L-cysteine. CTP + D-4'-Phosphopantothenate + L-Cysteine <=> CMP + Diphosphate + (R)-4'-Phosphopantothenoyl-L-cysteine (R04231, EC 6.3.2.5). Catalysed by phosphopantothenoylcysteine decarboxylase / phosphopantothenate---cysteine ligase: coaBC (DESUT3_26140).
Step 3: (R)-4'-Phosphopantothenoyl-L-cysteine => Pantetheine 4'-phosphate. (R)-4'-Phosphopantothenoyl-L-cysteine <=> Pantetheine 4'-phosphate + CO2 (R03269, EC 4.1.1.36). Catalysed by phosphopantothenoylcysteine decarboxylase / phosphopantothenate---cysteine ligase: coaBC.
Step 4: Pantetheine 4'-phosphate <=> Dephospho-CoA. ATP + Pantetheine 4'-phosphate <=> Diphosphate + Dephospho-CoA (R03035, EC 2.7.7.3). Catalysed by pantetheine-phosphate adenylyltransferase: coaD (DESUT3_20500).
Step 5: Dephospho-CoA => CoA. ATP + Dephospho-CoA <=> ADP + CoA (R00130, EC 2.7.1.24). Catalysed by dephospho-CoA kinase: coaE (DESUT3_31970).

Further reactions:
- 3-Aminopropanal => beta-Alanine. 3-Aminopropanal + NAD+ + H2O <=> beta-Alanine + NADH + H+ (R00904, EC 1.2.1.3). Catalysed by aldehyde dehydrogenase (NAD+): aldA (DESUT3_04030).
- Pantetheine 4'-phosphate <=> Dephospho-CoA. Dephospho-CoA + H2O <=> Pantetheine 4'-phosphate + AMP (R03036, EC 3.6.1.9). Catalysed by nucleoside triphosphate diphosphatase: mazG (DESUT3_18200).
- CoA + Apo-[acyl-carrier protein] => Acyl-carrier protein + Adenosine 3',5'-bisphosphate. CoA + Apo-[acyl-carrier protein] <=> Adenosine 3',5'-bisphosphate + Acyl-carrier protein (R01625, EC 2.7.8.7). Catalysed by holo-[acyl-carrier protein] synthase: acpS (DESUT3_11660).
- Acyl-carrier protein => Pantetheine 4'-phosphate + Apo-[acyl-carrier protein]. Acyl-carrier protein + H2O <=> Pantetheine 4'-phosphate + Apo-[acyl-carrier protein] (R01623, EC 3.1.4.14). Catalysed by acyl carrier protein phosphodiesterase: DESUT3_29280.
- Pyruvate => (S)-2-Acetolactate. (S)-2-Acetolactate + CO2 <=> 2 Pyruvate (R00226, EC 2.2.1.6). Catalysed by acetolactate synthase I/II/III large subunit: ilvB_1 (DESUT3_09490), DESUT3_14460, ilvB_2 (DESUT3_25250); acetolactate synthase I/III small subunit: ilvN (DESUT3_25240).
- (S)-2-Acetolactate => (R)-2,3-Dihydroxy-3-methylbutanoate. (R)-2,3-Dihydroxy-3-methylbutanoate + NADP+ <=> (S)-2-Acetolactate + NADPH + H+ (R04439, EC 1.1.1.86). Catalysed by ketol-acid reductoisomerase: ilvC (DESUT3_25230).
- (R)-2,3-Dihydroxy-3-methylbutanoate => 3-Methyl-2-oxobutanoic acid. (R)-2,3-Dihydroxy-3-methylbutanoate <=> 3-Methyl-2-oxobutanoic acid + H2O (R04441, EC 4.2.1.9). Catalysed by dihydroxy-acid dehydratase: ilvD1 (DESUT3_25260).
- Pantetheine => Pantetheine 4'-phosphate. ATP + Pantetheine <=> ADP + Pantetheine 4'-phosphate (R02971, EC 2.7.1.33). Catalysed by type III pantothenate kinase: coaX.
- N-((R)-Pantothenoyl)-L-cysteine => (R)-4'-Phosphopantothenoyl-L-cysteine. ATP + N-((R)-Pantothenoyl)-L-cysteine <=> ADP + (R)-4'-Phosphopantothenoyl-L-cysteine (R04391, EC 2.7.1.33). Catalysed by type III pantothenate kinase: coaX.

The pathway described above: Pantothenate and CoA biosynthesis - Desulfuromonas versatilis
KEGG pathway dve00770
Class: Metabolism > Metabolism of cofactors and vitamins

Modules complete in this genome:
- Valine/isoleucine biosynthesis, pyruvate => valine / 2-oxobutanoate => isoleucine (M00019)
- Pantothenate biosynthesis, valine/L-aspartate => pantothenate (M00119)
- Coenzyme A biosynthesis, pantothenate => CoA (M00120)
